Receptor: CDH5
Organism: Canis lupus familiaris

Ligands in cell-cell communication lists:
1. ANGPTL4: listed by ConnectomeDB2025; inferred from the human pair; PMID 21841165
2. FGB (Fibrinogen beta chain (Fragment)): listed by ConnectomeDB2025; inferred from the human pair; PMID 19413351
3. LGALS3 (Galectin-3): listed by ConnectomeDB2025; inferred from the human pair; PMID 28364041